A KEGG organism pathway
Organism: Pelagovum pacificum (Prokaryotes > Bacteria > Alphaproteobacteria > Pelagovum)
Genes are placed on KEGG's reference pathway by orthology. The organism may not use every step.

## Reactions
* 5-Carboxy-2-pentenoyl-CoA => (3S)-3-Hydroxyadipyl-CoA. 5-Carboxy-2-pentenoyl-CoA + H2O <=> (3S)-3-Hydroxyadipyl-CoA (R06942, EC 4.2.1.17). Catalysed by 3-hydroxyacyl-CoA dehydrogenase / enoyl-CoA hydratase / 3-hydroxybutyryl-CoA epimerase: I8N54_01775, I8N54_06900.
* (3S)-3-Hydroxyadipyl-CoA => 3-Oxoadipyl-CoA. (3S)-3-Hydroxyadipyl-CoA + NAD+ <=> 3-Oxoadipyl-CoA + NADH + H+ (R06941, EC 1.1.1.35). Catalysed by 3-hydroxyacyl-CoA dehydrogenase / enoyl-CoA hydratase / 3-hydroxybutyryl-CoA epimerase: I8N54_01775, I8N54_06900.
* Cyclohexane => Cyclohexanol. Cyclohexane + Oxygen + NADH + H+ <=> Cyclohexanol + NAD+ + H2O (R06945, EC 1.14.15.3). Catalysed by alkane 1-monooxygenase: I8N54_00325, I8N54_03765.

The pathway described above: Caprolactam degradation - Pelagovum pacificum
KEGG pathway ppaf00930
Class: Metabolism > Xenobiotics biodegradation and metabolism
